N(7)-methylguanine-tRNA biosynthesis in Nitrosomonas communis

Class: tRNA modification. Proteins placed by automatic annotation (unreviewed entries).

Member: tRNA (guanine(46)-N(7))-methyltransferase (EC 2.1.1.33). Genes: trmB (AAW31_11830, A0A0F7KFX8), trmB (SAMN05421863_10289, A0A1I4QQM9)
  guanosine(46) in tRNA + S-adenosyl-L-methionine = N(7)-methylguanosine(46) in tRNA + S-adenosyl-L-homocysteine [RHEA:42708]
